# Protein modification > cysteine disulfide formation > endoplasmic reticulum

Organism: Ananas comosus
Source: MapMan bin assignment (PLAZA 5.0)

Protein modification > cysteine disulfide formation > endoplasmic reticulum > thiol-disulfide oxidoreductase (ERO) (2):
Aco004197 LOC109718898

Protein modification > cysteine disulfide formation > endoplasmic reticulum > protein disulfide isomerase (PDI-M) (2):
Aco001356, Aco002645

Protein modification > cysteine disulfide formation > endoplasmic reticulum > protein disulfide isomerase (PDI-B) (2):
LOC109722756, LOC109726463

Protein modification > cysteine disulfide formation > endoplasmic reticulum > protein disulfide isomerase (PDI-L) (5):
- LOC109726475 (protein disulfide isomerase-like 1-1)
- Aco010776
- LOC109723055 (protein disulfide-isomerase-like)
- LOC109717310 (protein disulfide-isomerase-like)
- LOC109715013 (protein disulfide isomerase-like 1-4)

Protein modification > cysteine disulfide formation > endoplasmic reticulum > protein disulfide isomerase (PDI-A) (2):
- Aco011031
- LOC109719381 (protein disulfide isomerase-like 2-2)

Protein modification > cysteine disulfide formation > endoplasmic reticulum > protein disulfide isomerase (PDI-S) (1):
LOC109719381

Identifier: 18.12.1
Parent bin: Protein modification > cysteine disulfide formation
Child terms with annotated genes: Protein modification > cysteine disulfide formation > endoplasmic reticulum > thiol-disulfide oxidoreductase (ERO) (2); Protein modification > cysteine disulfide formation > endoplasmic reticulum > protein disulfide isomerase (PDI-M) (2); Protein modification > cysteine disulfide formation > endoplasmic reticulum > protein disulfide isomerase (PDI-B) (2); Protein modification > cysteine disulfide formation > endoplasmic reticulum > protein disulfide isomerase (PDI-L) (5); Protein modification > cysteine disulfide formation > endoplasmic reticulum > protein disulfide isomerase (PDI-A) (2); Protein modification > cysteine disulfide formation > endoplasmic reticulum > protein disulfide isomerase (PDI-S) (1)
